Peptidoglycan biosynthesis in Gossypium schwendimanii

Class: Cell wall biogenesis. Proteins placed by automatic annotation (unreviewed entries).

Member: UDP-N-acetylmuramate dehydrogenase (EC 1.3.1.98). Genes: Goshw_001442 (A0A7J9ND78)
  UDP-N-acetyl-alpha-D-muramate + NADP(+) = UDP-N-acetyl-3-O-(1-carboxyvinyl)-alpha-D-glucosamine + NADPH + H(+) [RHEA:12248]
Other members. Genes: Goshw_008960 (A0A7J9KR88)
